Organism: Alkalibacterium olivapovliticus. Proteins placed by automatic annotation (unreviewed entries).

Sub-pathway: L-homoserine from L-aspartate
Step 1 of 3: aspartate kinase (EC 2.7.2.4). Genes: CLV38_101134 (A0A2T0WBY1)
  L-aspartate + ATP = 4-phospho-L-aspartate + ADP [RHEA:23776]
Step 2 of 3: aspartate-semialdehyde dehydrogenase (EC 1.2.1.11). Genes: asd (CLV38_101133, A0A2T0WBX6)
  L-aspartate 4-semialdehyde + phosphate + NADP(+) = 4-phospho-L-aspartate + NADPH + H(+) [RHEA:24284]

Pathway: L-methionine biosynthesis via de novo pathway (amino-acid biosynthesis) in Alkalibacterium olivapovliticus.
